A KEGG organism pathway
Organism: Lactococcus cremoris subsp. cremoris KW2 (Prokaryotes > Bacteria > Bacilli > Lactococcus)
Genes are placed on KEGG's reference pathway by orthology. The organism may not use every step.

[Reactions]
  Benzoyl phosphate => Benzoate. Benzoyl phosphate + H2O <=> Benzoate + Orthophosphate (R01421, EC 3.6.1.7). Catalysed by acylphosphatase: kw2_0559.
  Benzamide => Benzoate. Benzamide + H2O <=> Benzoate + Ammonia (R05590, EC 3.5.1.4). Catalysed by amidase: kw2_0159.

The pathway described above: Aminobenzoate degradation - Lactococcus cremoris subsp. cremoris KW2
KEGG pathway llw00627
Class: Metabolism > Xenobiotics biodegradation and metabolism
